Flp/Tad pili in Sporomusa termitida DSM 4440

Genome GCF_007641255.1 (Negativicutes); 2 of 12 orthologous groups present.

- CpaE, Flp/Tad pilus assembly ATPase CpaE/TadZ, contains N-terminal REC/TadZ_N domain (COG4963): SPTER_RS23220 (WP_144352559.1, 401 aa)
- TadD, Flp/Tad pilus assembly pilotin TadD, contains TPR repeats (COG5010): SPTER_RS21120 (WP_144352203.1, 356 aa)
Not found in this genome: CpaA (COG4960), CpaB (COG3745), CpaC (COG4964), CpaF (COG4962), Flp (COG3847), RcpB (COG6008), TadB (COG4965), TadC (COG2064), TadE (COG4961), TadF (COG6007)
